D-ribose degradation in Palleronia pelagia

Class: Carbohydrate metabolism. Proteins placed by automatic annotation (unreviewed entries).

Sub-pathway: D-ribose 5-phosphate from beta-D-ribopyranose
Step 2 of 2: ribokinase (EC 2.7.1.15). Genes: rbsK (SAMN04488011_106291, A0A1H8JNY7)
  D-ribose + ATP = D-ribose 5-phosphate + ADP + H(+) [RHEA:13697]
